Organism: Fragaria vesca
Source: MapMan bin assignment (PLAZA 5.0)

Genes assigned to this bin (2):
- FvH4_7g25371
- FvH4_6g30310

MapMan bin: Lipid metabolism > fatty acid biosynthesis > acetyl-CoA carboxylation > polymeric acetyl-CoA carboxylase complex > BC-BCCP-BADC subcomplex > regulatory subunit (BADC)
Identifier: 5.1.3.2.3.3
Parent bin: Lipid metabolism > fatty acid biosynthesis > acetyl-CoA carboxylation > polymeric acetyl-CoA carboxylase complex > BC-BCCP-BADC subcomplex
